One subsystem of EMBL GEMs Leucobacter salsicius M1 8, a genome-scale metabolic model of Leucobacter salsicius M1 8: 3 reactions and 2 genes.
The model file names no subsystems; reactions are grouped by the subsystem or pathway that their identifiers have in BiGG, VMH, KEGG or MetaCyc, so a group may be only a fragment of its pathway.

reaction | equation | compartment | EC | gene rule | PMID
HSDx | L-Homoserine + NAD+ <=> L-Aspartate 4-semialdehyde + H+ + NADH | cytosol | 1.1.1.3 | WP_026139332.1 | -
L-allo-Threonine Aldolase | L-Allo-threonine => Acetaldehyde + Glycine | cytosol | 4.1.2.5 | WP_017792831.1 | -
Threonine aldolase | L-Threonine => Acetaldehyde + Glycine | cytosol | 4.1.2.5 | WP_017792831.1 | -

Genes: WP_026139332.1, WP_017792831.1

Subsystem: Glycine, serine, alanine, and threonine metabolism